# Arginine and proline metabolism - Marinobacter flavimaris
KEGG pathway mfli00330
Organism: Marinobacter flavimaris (Prokaryotes > Bacteria > other Gammaproteobacteria > Marinobacter)
Projected from a reference pathway through KEGG orthologs, so not all of it need apply to this organism.
Only part of this genome's gene assignments is listed here.
Class: Metabolism > Amino acid metabolism

## Arginine succinyltransferase pathway, arginine => glutamate (module M00879, complete in this genome)
1. L-Arginine => N2-Succinyl-L-arginine. Reaction R00832.
2. N2-Succinyl-L-arginine => N2-Succinyl-L-ornithine. N2-Succinyl-L-arginine + 2 H2O <=> N2-Succinyl-L-ornithine + CO2 + 2 Ammonia (R04189, EC 3.5.3.23). Catalysed by succinylarginine dihydrolase: astB (ACGK9W_13345).
3. N2-Succinyl-L-ornithine => N-Succinyl-L-glutamate 5-semialdehyde. N2-Succinyl-L-ornithine + 2-Oxoglutarate <=> N-Succinyl-L-glutamate 5-semialdehyde + L-Glutamate (R04217, EC 2.6.1.81). Catalysed by succinylornithine aminotransferase: ACGK9W_13365.
4. N-Succinyl-L-glutamate 5-semialdehyde => N-Succinyl-L-glutamate. N-Succinyl-L-glutamate 5-semialdehyde + NAD+ + H2O <=> N-Succinyl-L-glutamate + NADH + H+ (R05049, EC 1.2.1.71). Catalysed by succinylglutamic semialdehyde dehydrogenase: astD (ACGK9W_13350).
5. N-Succinyl-L-glutamate => L-Glutamate. N-Succinyl-L-glutamate + H2O <=> L-Glutamate + Succinate (R00411, EC 3.5.1.96). Catalysed by succinylglutamate desuccinylase: astE (ACGK9W_13325).

## Proline biosynthesis, glutamate => proline (module M00015, complete in this genome)
1. L-Glutamate => L-Glutamyl 5-phosphate. ATP + L-Glutamate <=> ADP + L-Glutamyl 5-phosphate (R00239, EC 2.7.2.11). Catalysed by glutamate 5-kinase: proB (ACGK9W_21195).
2. L-Glutamyl 5-phosphate => L-Glutamate 5-semialdehyde. Reaction R03313.
3. L-Glutamate 5-semialdehyde <=> (S)-1-Pyrroline-5-carboxylate. L-Glutamate 5-semialdehyde <=> (S)-1-Pyrroline-5-carboxylate + H2O (R03314). Non-enzymatic.
4. (S)-1-Pyrroline-5-carboxylate <=> L-Proline. L-Proline + NADP+ <=> (S)-1-Pyrroline-5-carboxylate + NADPH + H+ (R01251, EC 1.5.1.2). Catalysed by pyrroline-5-carboxylate reductase: proC (ACGK9W_19865).

## Proline degradation, proline => glutamate (module M00970, complete in this genome)
1. L-Proline => (S)-1-Pyrroline-5-carboxylate. L-Proline + Quinone <=> (S)-1-Pyrroline-5-carboxylate + Hydroquinone (R01253, EC 1.5.5.2). Catalysed by RHH-type transcriptional regulator, proline utilization regulon repressor / proline dehydrogenase / delta 1-pyrroline-5-carboxylate dehydrogenase: putA (ACGK9W_11180).
2. (S)-1-Pyrroline-5-carboxylate <=> L-Glutamate 5-semialdehyde. L-Glutamate 5-semialdehyde <=> (S)-1-Pyrroline-5-carboxylate + H2O (R03314). Non-enzymatic.
3. L-Glutamate 5-semialdehyde => L-Glutamate. L-Glutamate 5-semialdehyde + NADP+ + H2O <=> L-Glutamate + NADPH + H+ (R13148, EC 1.2.1.88). Catalysed by RHH-type transcriptional regulator, proline utilization regulon repressor / proline dehydrogenase / delta 1-pyrroline-5-carboxylate dehydrogenase: putA.

## Polyamine biosynthesis, arginine => agmatine => putrescine => spermidine (module M00133, partly present)
1. L-Arginine => Agmatine. L-Arginine <=> Agmatine + CO2 (R00566, EC 4.1.1.19). Catalysed by arginine decarboxylase: speA (ACGK9W_19790).
2. Agmatine => Putrescine. Reaction R01157.
3. New starting compound: S-Adenosyl-L-methionine => S-Adenosylmethioninamine. S-Adenosyl-L-methionine + H+ <=> S-Adenosylmethioninamine + CO2 (R00178, EC 4.1.1.50). Catalysed by S-adenosylmethionine decarboxylase: speD (ACGK9W_14595).
4. S-Adenosylmethioninamine + Putrescine => Spermidine. S-Adenosylmethioninamine + Putrescine <=> 5'-Methylthioadenosine + Spermidine (R01920, EC 2.5.1.16). Catalysed by spermidine synthase: speE (ACGK9W_19795).

## Further reactions
- (S)-1-Pyrroline-5-carboxylate <=> L-Proline. L-Proline + NAD+ <=> (S)-1-Pyrroline-5-carboxylate + NADH + H+ (R01248, EC 1.5.1.2). Catalysed by pyrroline-5-carboxylate reductase: proC.
- 4-Guanidinobutanamide => 4-Guanidinobutanoate. 4-Guanidinobutanamide + H2O <=> 4-Guanidinobutanoate + Ammonia (R03180, EC 3.5.1.4). Catalysed by amidase: ACGK9W_02350, ACGK9W_17680.
- Creatinine => N-Methylhydantoin. Creatinine + H2O <=> N-Methylhydantoin + Ammonia (R02922, EC 3.5.4.21). Catalysed by cytosine/creatinine deaminase: codA (ACGK9W_18815).
- L-Glutamate 5-semialdehyde => L-Glutamate. L-Glutamate 5-semialdehyde + NAD+ + H2O <=> L-Glutamate + NADH + H+ (R00245, EC 1.2.1.88). Catalysed by RHH-type transcriptional regulator, proline utilization regulon repressor / proline dehydrogenase / delta 1-pyrroline-5-carboxylate dehydrogenase: putA.
- (S)-1-Pyrroline-5-carboxylate => L-Glutamate. (S)-1-Pyrroline-5-carboxylate + NAD+ + 2 H2O <=> L-Glutamate + NADH + H+ (R00707, EC 1.2.1.88). Catalysed by RHH-type transcriptional regulator, proline utilization regulon repressor / proline dehydrogenase / delta 1-pyrroline-5-carboxylate dehydrogenase: putA.
- L-1-Pyrroline-3-hydroxy-5-carboxylate => Hydroxyproline. Hydroxyproline + NAD+ <=> L-1-Pyrroline-3-hydroxy-5-carboxylate + NADH + H+ (R03291, EC 1.5.1.2). Catalysed by pyrroline-5-carboxylate reductase: proC.
- L-1-Pyrroline-3-hydroxy-5-carboxylate => Hydroxyproline. Hydroxyproline + NADP+ <=> L-1-Pyrroline-3-hydroxy-5-carboxylate + NADPH + H+ (R03293, EC 1.5.1.2). Catalysed by pyrroline-5-carboxylate reductase: proC.
- L-4-Hydroxyglutamate semialdehyde => L-erythro-4-Hydroxyglutamate. L-erythro-4-Hydroxyglutamate + NADH + H+ <=> L-4-Hydroxyglutamate semialdehyde + NAD+ + H2O (R05051, EC 1.2.1.88). Catalysed by RHH-type transcriptional regulator, proline utilization regulon repressor / proline dehydrogenase / delta 1-pyrroline-5-carboxylate dehydrogenase: putA.
- L-erythro-4-Hydroxyglutamate => (4R)-4-Hydroxy-2-oxoglutarate. L-erythro-4-Hydroxyglutamate + 2-Oxoglutarate <=> (4R)-4-Hydroxy-2-oxoglutarate + L-Glutamate (R05052, EC 2.6.1.1). Catalysed by aspartate aminotransferase: ACGK9W_14405.
- L-1-Pyrroline-3-hydroxy-5-carboxylate => L-erythro-4-Hydroxyglutamate. L-1-Pyrroline-3-hydroxy-5-carboxylate + NAD+ + 2 H2O <=> L-erythro-4-Hydroxyglutamate + NADH + H+ (R04444, EC 1.2.1.88). Catalysed by RHH-type transcriptional regulator, proline utilization regulon repressor / proline dehydrogenase / delta 1-pyrroline-5-carboxylate dehydrogenase: putA.
- L-1-Pyrroline-3-hydroxy-5-carboxylate => L-erythro-4-Hydroxyglutamate. L-1-Pyrroline-3-hydroxy-5-carboxylate + NADP+ + 2 H2O <=> L-erythro-4-Hydroxyglutamate + NADPH + H+ (R04445, EC 1.2.1.88). Catalysed by RHH-type transcriptional regulator, proline utilization regulon repressor / proline dehydrogenase / delta 1-pyrroline-5-carboxylate dehydrogenase: putA.
- Peptide => L-Proline. Peptide + H2O <=> L-Proline + Peptide (R00135, EC 3.4.11.5). Catalysed by proline iminopeptidase: pip (ACGK9W_20825).

## Modules complete in this genome
- Proline biosynthesis, glutamate => proline (M00015)
- Arginine succinyltransferase pathway, arginine => glutamate (M00879)
- Proline degradation, proline => glutamate (M00970)
